One subsystem of EMBL GEMs Thioalkalivibrio thiocyanoxidans ARh2, a genome-scale metabolic model of Thioalkalivibrio thiocyanoxidans ARh2: 38 reactions and 21 genes.
The model file names no subsystems; reactions are grouped by the subsystem or pathway that their identifiers have in BiGG, VMH, KEGG or MetaCyc, so a group may be only a fragment of its pathway.

1. 3-deoxy -D-manno-octulosonic -acid 8-phosphate synthase, EC 2.5.1.55
   D-Arabinose 5-phosphate + H2O + Phosphoenolpyruvate => 3-Deoxy-D-manno-octulosonate 8-phosphate + Phosphate  (cytosol)
   Genes: WP_018864481.1

2. 3-deoxy-manno-octulosonate-8-phosphatase, EC 3.1.3.45
   H2O + 3-Deoxy-D-manno-octulosonate 8-phosphate => 3-Deoxy-D-manno-2-octulosonate + Phosphate  (cytosol)
   Genes: WP_019624922.1

3. 3-deoxy-manno-octulosonate cytidylyltransferase, EC 2.7.7.38
   CTP + 3-Deoxy-D-manno-2-octulosonate => CMP-3-deoxy-D-manno-octulosonate + Diphosphate  (cytosol)
   Genes: WP_018864875.1

4. 3-deoxy-D-manno-octulosonic acid transferase, EC 2.4.99.12
   CMP-3-deoxy-D-manno-octulosonate + 2,3,2'3'-Tetrakis(beta-hydroxymyristoyl)-D-glucosaminyl-1,6-beta-D-glucosamine 1,4'-bisphosphate => CMP + H+ + KDO-lipid IV(A)  (cytosol)
   Genes: WP_019624894.1

5. 3-deoxy-D-manno-octulosonic acid transferase, EC 2.4.99.13
   CMP-3-deoxy-D-manno-octulosonate + KDO-lipid IV(A) => CMP + H+ + KDO(2)-lipid IV(A)  (cytosol)
   Genes: WP_019624894.1

6. Endotoxin Synthesis (lauroyl transferase), EC 2.3.1.241
   Dodecanoyl-ACP (n-C12:0ACP) + KDO(2)-lipid IV(A) => Acyl carrier protein + KDO(2)-lipid IV(A) with laurate  (cytosol)
   Genes: WP_019624890.1

7. UDP-N-acetylglucosamine acyltransferase, EC 2.3.1.129
   (R)-3-Hydroxytetradecanoyl-[acyl-carrier protein] + UDP-N-acetyl-D-glucosamine <=> Acyl carrier protein + UDP-3-O-(3-hydroxytetradecanoyl)-N-acetylglucosamine  (cytosol)
   Genes: WP_019624382.1 or (WP_012982657.1 and WP_019624382.1)

8. UDP-3-O-acetylglucosamine deacetylase, EC 3.5.1.108
   H2O + UDP-3-O-(3-hydroxytetradecanoyl)-N-acetylglucosamine => Acetate + UDP-3-O-(3-hydroxytetradecanoyl)-D-glucosamine  (cytosol)
   Genes: WP_012983556.1

9. UDP-3-O-(3-hydroxymyristoyl)glucosamine acyltransferase, EC 2.3.1.191
   (R)-3-Hydroxytetradecanoyl-[acyl-carrier protein] + UDP-3-O-(3-hydroxytetradecanoyl)-D-glucosamine => Acyl carrier protein + H+ + UDP-2,3-bis(3-hydroxytetradecanoyl)glucosamine  (cytosol)
   Genes: WP_019624383.1

10. Lipid A disaccaride synthase, EC 2.4.1.182
   2,3-Bis(3-hydroxytetradecanoyl)-beta-D-glucosaminyl 1-phosphate + UDP-2,3-bis(3-hydroxytetradecanoyl)glucosamine => H+ + Lipid A Disaccharide + UDP  (cytosol)
   Genes: WP_019624381.1

11. Tetraacyldisaccharide 4'kinase, EC 2.7.1.130
   ATP + Lipid A Disaccharide => ADP + H+ + 2,3,2'3'-Tetrakis(beta-hydroxymyristoyl)-D-glucosaminyl-1,6-beta-D-glucosamine 1,4'-bisphosphate  (cytosol)
   Genes: WP_018864873.1

12. UDP-sugar hydrolase, EC 3.6.1.54
   H2O + UDP-2,3-bis(3-hydroxytetradecanoyl)glucosamine => 2 H+ + 2,3-Bis(3-hydroxytetradecanoyl)-beta-D-glucosaminyl 1-phosphate + UMP  (cytosol)
   Genes: WP_019624666.1

13. Endotoxin Synthesis (myristoyl transferase), EC 2.3.1.243
   KDO(2)-lipid IV(A) with laurate + Myristoyl-ACP (n-C14:0ACP) => Acyl carrier protein + KDO(2)-lipid (A)  (cytosol)
   Genes: WP_018864635.1

14. Heptosyltransferase I (LPS core synthesis), EC 2.4
   ADP-L-glycero-D-manno-heptose + KDO(2)-lipid (A) => ADP + H+ + Heptosyl-kdo2-lipidA  (cytosol)
   Genes: WP_019624889.1

15. Heptosyltransferase II (LPS core synthesis), EC 2
   ADP-L-glycero-D-manno-heptose + Heptosyl-kdo2-lipidA => ADP + H+ + Heptosyl-heptosyl-kdo2-lipidA  (cytosol)
   Genes: WP_019624889.1

16. LPS heptose kinase I (LPS core synthesis)
   ATP + Heptosyl-heptosyl-kdo2-lipidA => ADP + H+ + Phospho-heptosyl-heptosyl-kdo2-lipidA  (cytosol)

17. Heptosyltransferase III (LPS core synthesis)
   ADP-L-glycero-D-manno-heptose + Phospho-heptosyl-heptosyl-kdo2-lipidA => ADP + H+ + Heptosyl-phospho-heptosyl-heptosyl-kdo2-lipidA  (cytosol)
   Genes: WP_019624889.1

18. LPS heptose kinase II (LPS core synthesis)
   ATP + Heptosyl-phospho-heptosyl-heptosyl-kdo2-lipidA => ADP + H+ + Phospho-heptosyl-phospho-heptosyl-heptosyl-kdo2-lipidA  (cytosol)

19. 3-deoxy-D-manno-octulosonic acid transferase III (LPS core biosynthesis)
   CMP-3-deoxy-D-manno-octulosonate + Phospho-heptosyl-phospho-heptosyl-heptosyl-kdo2-lipidA => CMP + H+ + Kdo-phospho-heptosyl-phospho-heptosyl-heptosyl-kdo2-lipidA  (cytosol)

20. Rhamnosyltransferase I (LPS core biosynthesis)
   DTDP-L-rhamnose + Kdo-phospho-heptosyl-phospho-heptosyl-heptosyl-kdo2-lipidA => DTDP + H+ + Inner core oligosaccharide lipid A (E coli)  (cytosol)

21. Glucosyltransferase I (LPS core synthesis)
   Inner core oligosaccharide lipid A (E coli) + UDPglucose => Glucosyl-inner core oligosaccharide lipid A + H+ + UDP  (cytosol)

22. Galactosyltransferase I (LPS core synthesis)
   Glucosyl-inner core oligosaccharide lipid A + UDPglucose => Galactosyl-glucosyl-inner core oligosaccharide lipid A + H+ + UDP  (cytosol)
   Genes: WP_026340455.1

23. Glucosyltransferase II (LPS core synthesis)
   Galactosyl-glucosyl-inner core oligosaccharide lipid A + UDPglucose => Glucosyl-galactosyl-glucosyl-inner core oligosaccharide lipid A + H+ + UDP  (cytosol)

24. Glucosyltransferase III (LPS core synthesis)
   Glucosyl-galactosyl-glucosyl-inner core oligosaccharide lipid A + UDPglucose => Glucosyl-glucosyl-galactosyl-glucosyl-inner core oligosaccharide lipid A + H+ + UDP  (cytosol)

25. Heptosyltransferase IV (LPS core synthesis), EC 2.4.1.56
   ADP-L-glycero-D-manno-heptose + Glucosyl-glucosyl-galactosyl-glucosyl-inner core oligosaccharide lipid A => ADP + Core oligosaccharide lipid A + H+  (cytosol)

26. Core oligosaccharide lipid A transport via ABC system (periplasm)
   ATP [cytosol] + Core oligosaccharide lipid A [cytosol] + H2O [cytosol] => ADP [cytosol] + H+ [cytosol] + Phosphate [cytosol] + Core oligosaccharide lipid A [periplasm]
   Genes: WP_019624891.1

27. Core oligosaccharide lipid A transport via vector (periplasm to extracellular)
   Core oligosaccharide lipid A [periplasm] => Core oligosaccharide lipid A [extracellular space]

28. Lipid A transport via ABC system (periplasm)
   ATP [cytosol] + H2O [cytosol] + KDO(2)-lipid (A) [cytosol] => ADP [cytosol] + H+ [cytosol] + Phosphate [cytosol] + KDO(2)-lipid (A) [periplasm]
   Genes: WP_019623525.1 or WP_019624891.1

29. Lipid A transport via vector (periplasm to extracellular)
   KDO(2)-lipid (A) [periplasm] => KDO(2)-lipid (A) [extracellular space]

30. Endotoxin Synthesis (palmitoleoyl ACP)
   Cis-hexadec-9-enoyl-[acyl-carrier protein] (n-C16:1) + KDO(2)-lipid IV(A) => Acyl carrier protein + KDO(2)-lipid IV(A) with palmitoleoyl  (cytosol)
   Genes: WP_019624890.1

31. Endotoxin Synthesis (myristoyl transferase)
   KDO(2)-lipid IV(A) with palmitoleoyl + Myristoyl-ACP (n-C14:0ACP) => Acyl carrier protein + Cold adapted KDO(2)-lipid (A)  (cytosol)
   Genes: WP_018864635.1

32. Lipid (cold) A transport via ABC system (periplasm)
   ATP [cytosol] + H2O [cytosol] + Cold adapted KDO(2)-lipid (A) [cytosol] => ADP [cytosol] + H+ [cytosol] + Phosphate [cytosol] + Cold adapted KDO(2)-lipid (A) [periplasm]
   Genes: WP_019624891.1

33. Cold lipid A transport via vector (periplasm to extracellular)
   Cold adapted KDO(2)-lipid (A) [periplasm] => Cold adapted KDO(2)-lipid (A) [extracellular space]

34. Sedoheptulose 7-phosphate isomerase, EC 5.3.1.28
   Sedoheptulose 7-phosphate => D-Glycero-D-manno-heptose 7-phosphate  (cytosol)
   Genes: WP_019624892.1

35. D-glycero-D-manno-heptose 7-phosphate kinase
   ATP + D-Glycero-D-manno-heptose 7-phosphate => ADP + D-Glycero-D-manno-heptose 1,7-bisphosphate + H+  (cytosol)
   Genes: WP_018863829.1 or WP_019624872.1

36. D-glycero-D-manno-heptose 1,7-bisphosphate phosphatase
   D-Glycero-D-manno-heptose 1,7-bisphosphate + H2O => D-Glycero-D-manno-heptose 1-phosphate + Phosphate  (cytosol)
   Genes: WP_019624893.1

37. D-glycero-D-manno-hepose 1-phosphate adenyltransferase, EC 2.7.7.70
   ATP + D-Glycero-D-manno-heptose 1-phosphate + H+ => ADP-D-glycero-D-manno-heptose + Diphosphate  (cytosol)
   Genes: WP_018863829.1 or WP_019624872.1

38. ADP-D-glycero-D-manno-heptose epimerase, EC 5.1.3.20
   ADP-D-glycero-D-manno-heptose => ADP-L-glycero-D-manno-heptose  (cytosol)

Genes: WP_019624891.1, WP_019624890.1, WP_018864635.1, WP_026340455.1, WP_018863829.1, WP_019624872.1, WP_019624893.1, WP_019624889.1, WP_018864875.1, WP_019624922.1, WP_018864481.1, WP_019623525.1, WP_019624381.1, WP_019624894.1, WP_019624892.1, WP_018864873.1, WP_019624383.1, WP_019624382.1, WP_012982657.1, WP_012983556.1, WP_019624666.1

Subsystem: Lipopolysaccharide Biosynthesis / Recycling